tetrapyrrole biosynthesis I (from glutamate) in Saccharina japonica
Subsystem of 16bestgem Saccharina japonica, a genome-scale metabolic model of Saccharina japonica. It holds 6 reactions and 19 genes.

1. Glutamate--tRNA ligase
   a tRNAglu + L-glutamate + ATP => an L-glutamyl-[tRNAGlu] + diphosphate + AMP  (cytosol)
   Genes: (SJ07890) or (SJ12903) or (SJ21190) or (SJ12798) or (SJ07311) or (SJ08066) or (SJ05272) or (SJ18082) or (SJ18489 and SJ18488)

2. GLUTRNAREDUCT-RXN
   an L-glutamyl-[tRNAGlu] + NADPH + H+ => (S)-4-amino-5-oxopentanoate + NADP+ + a tRNAglu  (cytosol)
   Genes: SJ03601

3. (S)-4-Amino-5-oxopentanoate 4,5-aminomutase
   (S)-4-amino-5-oxopentanoate => 5-aminolevulinate  (cytosol)
   Genes: SJ13978

4. 5-Aminolevulinate hydro-lyase(adding 5-aminolevulinate and
   2 5-aminolevulinate => H+ + 2 H2O + porphobilinogen  (cytosol)
   Genes: (SJ07541 and SJ07531) or (SJ07531) or (SJ14146) or (SJ17320) or (SJ06990)

5. Porphobilinogen ammonia-lyase (polymerizing)
   4 porphobilinogen + H2O => preuroporphyrinogen + 4 ammonium  (cytosol)
   Genes: SJ02237

6. Hydroxymethylbilane hydro-lyase(cyclizing)
   preuroporphyrinogen => uroporphyrinogen-III + H2O  (cytosol)
   Genes: SJ19532